Organism: Microbacterium hatanonis. Proteins placed by automatic annotation (unreviewed entries).

Member: purine-nucleoside phosphorylase (EC 2.4.2.1). Genes: FVP77_09740 (A0A5C8I3H6)
  a purine 2'-deoxy-D-ribonucleoside + phosphate = a purine nucleobase + 2-deoxy-alpha-D-ribose 1-phosphate [RHEA:36431]

Pathway: purine nucleoside salvage (purine metabolism) in Microbacterium hatanonis.
